Purine synthesis in Anaerostipes caccae ERR2221104
Subsystem of AGORA2 Anaerostipes caccae ERR2221104, a genome-scale metabolic model of Anaerostipes caccae ERR2221104, version 2.01. It holds 11 reactions and 10 genes.

1. adenylsuccinate lyase (ADSL1r), EC 4.3.2.2
   N6-(1,2-Dicarboxyethyl)-AMP <-> AMP + Fumarate  (cytosol)
   Genes: ERR2221104.contigs.RAST.CDS.2131

2. adenylosuccinate lyase (ADSL2r), EC 4.3.2.2
   (S)-2-[5-Amino-1-(5-phospho-D-ribosyl)imidazole-4-carboxamido]succinate <-> 5-Amino-1-(5-Phospho-D-ribosyl)imidazole-4-carboxamide + Fumarate  (cytosol)
   Genes: ERR2221104.contigs.RAST.CDS.2131

3. Phosphoribosylaminoimidazolecarboxamide Formyltransferase (AICART), EC 2.1.2.3
   10-Formyltetrahydrofolate + 5-Amino-1-(5-Phospho-D-ribosyl)imidazole-4-carboxamide <-> 5-Formamido-1-(5-phospho-D-ribosyl)imidazole-4-carboxamide + 5,6,7,8-Tetrahydrofolate  (cytosol)
   Genes: ERR2221104.contigs.RAST.CDS.302 and ERR2221104.contigs.RAST.CDS.302

4. IMP Cyclohydrolase (IMPC), EC 2.1.2.3, 3.5.4.10
   H2O + IMP <-> 5-Formamido-1-(5-phospho-D-ribosyl)imidazole-4-carboxamide  (cytosol)
   Genes: ERR2221104.contigs.RAST.CDS.302 and ERR2221104.contigs.RAST.CDS.302

5. Glutamine Phosphoribosyldiphosphate Amidotransferase (GLUPRT), EC 2.4.2.14
   L-glutamine + H2O + 5-Phospho-alpha-D-ribose 1-diphosphate -> L-glutamate + Diphosphate + 5-Phospho-beta-D-ribosylamine  (cytosol)
   Genes: ERR2221104.contigs.RAST.CDS.3344 or ERR2221104.contigs.RAST.CDS.2130

6. phosphoribosylglycinamide synthetase (PRAGS), EC 6.3.4.13
   ATP + Glycine + 5-Phospho-beta-D-ribosylamine -> ADP + N1-(5-Phospho-D-ribosyl)glycinamide + H+ + phosphate  (cytosol)
   Genes: ERR2221104.contigs.RAST.CDS.264

7. phosphoribosylglycinamide formyltransferase, irreversible (GARFTi), EC 2.1.2.2
   10-Formyltetrahydrofolate + N1-(5-Phospho-D-ribosyl)glycinamide -> N2-Formyl-N1-(5-phospho-D-ribosyl)glycinamide + H+ + 5,6,7,8-Tetrahydrofolate  (cytosol)
   Genes: ERR2221104.contigs.RAST.CDS.265

8. Phosphoribosylformylglycinamidine Synthase (PRFGS), EC 6.3.5.3
   ATP + N2-Formyl-N1-(5-phospho-D-ribosyl)glycinamide + L-glutamine + H2O -> ADP + 2-(Formamido)-N1-(5-phospho-D-ribosyl)acetamidine + L-glutamate + H+ + phosphate  (cytosol)
   Genes: ERR2221104.contigs.RAST.CDS.3033 and ERR2221104.contigs.RAST.CDS.3033 and unknown gene

9. phosphoribosylaminoimidazole synthase (PRAIS), EC 6.3.3.1
   ATP + 2-(Formamido)-N1-(5-phospho-D-ribosyl)acetamidine -> ADP + 5-amino-1-(5-phospho-D-ribosyl)imidazole + 2 H+ + phosphate  (cytosol)
   Genes: ERR2221104.contigs.RAST.CDS.266

10. Phosphoribosylaminoimidazole carboxylase (AIRC4), EC 4.1.1.21
   5-amino-1-(5-phospho-D-ribosyl)imidazole + ATP + Bicarbonate -> 5-amino-1-(5-phospho-D-ribosyl)imidazole-4-carboxylate + ADP + H+ + phosphate  (cytosol)
   Genes: ERR2221104.contigs.RAST.CDS.268 and unknown gene

11. phosphoribosylaminoimidazolesuccinocarboxamide synthase (PRASCSi), EC 6.3.2.6
   5-amino-1-(5-phospho-D-ribosyl)imidazole-4-carboxylate + L-aspartate + ATP -> (S)-2-[5-Amino-1-(5-phospho-D-ribosyl)imidazole-4-carboxamido]succinate + ADP + H+ + phosphate  (cytosol)
   Genes: ERR2221104.contigs.RAST.CDS.2129